C5-Branched dibasic acid metabolism - Rathayibacter oskolensis
KEGG pathway roe00660
Organism: Rathayibacter oskolensis (Prokaryotes > Bacteria > Actinomycetota > Rathayibacter)
Derived from the reference map by orthology, which does not show that the pathway is active here.
Class: Metabolism > Carbohydrate metabolism

Reactions:
- (R)-2-Methylmalate <=> 2-Methylmaleate. (R)-2-Methylmalate <=> 2-Methylmaleate + H2O (R03896, EC 4.2.1.35). Catalysed by 3-isopropylmalate/(R)-2-methylmalate dehydratase small subunit: leuD (Q0F99_20445).
- 2-Methylmaleate <=> D-erythro-3-Methylmalate. 2-Methylmaleate + H2O <=> D-erythro-3-Methylmalate (R03898, EC 4.2.1.35). Catalysed by 3-isopropylmalate/(R)-2-methylmalate dehydratase small subunit: leuD.
- Pyruvate => (S)-2-Acetolactate. (S)-2-Acetolactate + CO2 <=> 2 Pyruvate (R00226, EC 2.2.1.6). Catalysed by acetolactate synthase I/II/III large subunit: Q0F99_15040.
- (S)-2-Acetolactate => (R)-Acetoin. (S)-2-Acetolactate <=> (R)-Acetoin + CO2 (R02948, EC 4.1.1.5). Catalysed by acetolactate decarboxylase: Q0F99_18420.
- Itaconate <=> Itaconyl-CoA. ATP + Itaconate + CoA <=> ADP + Orthophosphate + Itaconyl-CoA (R02404, EC 6.2.1.5). Catalysed by succinyl-CoA synthetase alpha subunit: sucD (Q0F99_02400); succinyl-CoA synthetase beta subunit: sucC (Q0F99_02405).
